Organism: Botrytis fragariae. Proteins placed by automatic annotation (unreviewed entries).

Member: lycopene beta-cyclase (EC 5.5.1.19). Genes: Bfra_000734 (A0A8H6ENC7)
  gamma-carotene = all-trans-beta-carotene [RHEA:32239]
  all-trans-lycopene = gamma-carotene [RHEA:32219]

Pathway: beta-carotene biosynthesis (carotenoid biosynthesis) in Botrytis fragariae.
